Chromatin organisation > post-translational histone modification > histone deacetylation > HD1 histone deacetylase family > class-I histone deacetylase activities > HDA9-PWR deacetylation complex > component PWR
Oryza sativa Kitaake, MapMan bin assignment (PLAZA 5.0)

Identifier: 12.3.2.1.1.1.2
Parent bin: Chromatin organisation > post-translational histone modification > histone deacetylation > HD1 histone deacetylase family > class-I histone deacetylase activities > HDA9-PWR deacetylation complex

Genes assigned to this bin (1):
- OsKitaake05g020266
